# Dioxin degradation - Aequoribacter fuscus
KEGG pathway afus00621
Organism: Aequoribacter fuscus (Prokaryotes > Bacteria > other Gammaproteobacteria > Aequoribacter)
Projected from a reference pathway through KEGG orthologs, so not all of it need apply to this organism.
Class: Metabolism > Xenobiotics biodegradation and metabolism

Dioxins and dioxin-like compounds, including PCDDs, PCDFs and PCBs, are persistent organic pollutants (POPs) that are resistant to environmental degradation. However, POPs can be degraded by certain microorganisms with acquisition of a novel set of enzymes, such as biphenyl degradation by Paraburkholderia xenovorans LB400 involving four novel enzymes encoded in operon-like structures. DDT, another POP, and carbazol are also known to be degraded in similar pathways.

Reactions
  2-Hydroxy-2,4-pentadienoate => 4-Hydroxy-2-oxopentanoate. 2-Hydroxy-2,4-pentadienoate + H2O <=> 4-Hydroxy-2-oxopentanoate (R02601, EC 4.2.1.80). Catalysed by 2-keto-4-pentenoate hydratase: EYZ66_01250; 2-oxopent-4-enoate/cis-2-oxohex-4-enoate hydratase: dmpE (EYZ66_02605), EYZ66_12965.
  4-Hydroxy-2-oxopentanoate => Pyruvate + Acetaldehyde. Acetaldehyde + Pyruvate <=> 4-Hydroxy-2-oxopentanoate (R00750, EC 4.1.3.39). Catalysed by 4-hydroxy-2-oxovalerate/4-hydroxy-2-oxohexanoate aldolase: dmpG (EYZ66_02685), dmpG (EYZ66_12975).
  Acetaldehyde => Acetyl-CoA. Acetaldehyde + CoA + NAD+ <=> Acetyl-CoA + NADH + H+ (R00228, EC 1.2.1.10). Catalysed by acetaldehyde/propanal dehydrogenase: EYZ66_02680, EYZ66_12970.
  gamma-Oxalocrotonate => 2-Hydroxy-2,4-pentadienoate. gamma-Oxalocrotonate <=> 2-Hydroxy-2,4-pentadienoate + CO2 (R02602, EC 4.1.1.77). Catalysed by 2-oxo-3-hexenedioate decarboxylase: dmpH (EYZ66_02600).
